# RNA biosynthesis > transcriptional regulation > transcription factor (BZR)

Organism: Aquilegia oxysepala
Source: MapMan bin assignment (PLAZA 5.0)

Genes assigned to this bin (4):
Aqoxy1G01967, Aqoxy4G00217, Aqoxy6G01026, Aqoxy7G00318

Identifier: 15.5.37
Parent bin: RNA biosynthesis > transcriptional regulation
